Methylglyoxal Metabolism in Streptococcus ictaluri 707 05
Subsystem of EMBL GEMs Streptococcus ictaluri 707 05, a genome-scale metabolic model of Streptococcus ictaluri 707 05. It holds 3 reactions and 2 genes.
The model file names no subsystems; reactions are grouped by the subsystem or pathway that their identifiers have in BiGG, VMH, KEGG or MetaCyc, so a group may be only a fragment of its pathway.

1. Methylglyoxal synthase, EC 4.2.3.3
   Dihydroxyacetone phosphate → Methylglyoxal + Phosphate  (cytosol)
   Genes: none (spontaneous)

2. Lactoylglutathione lyase, EC 4.4.1.5
   Reduced glutathione + Methylglyoxal → (R)-S-Lactoylglutathione  (cytosol)
   Genes: WP_008088586.1

3. Hydroxyacylglutathione hydrolase, EC 3.1.2.6
   H2O + (R)-S-Lactoylglutathione → Reduced glutathione + H+ + D-Lactate  (cytosol)
   Genes: WP_008087464.1

Genes: WP_008087464.1, WP_008088586.1